MapMan bin: Cytoskeleton organisation > microfilament network > actin polymerisation
Species: Spirodela polyrhiza
Database: MapMan bin assignment (PLAZA 5.0)
Identifier: 20.2.2
Parent bin: Cytoskeleton organisation > microfilament network
Child terms with annotated genes: Cytoskeleton organisation > microfilament network > actin polymerisation > Arp2/3 actin polymerization initiation complex (7); Cytoskeleton organisation > microfilament network > actin polymerisation > SCAR/WAVE ARP2/3-activating complex (8); Cytoskeleton organisation > microfilament network > actin polymerisation > profilin actin nucleation protein (2); Cytoskeleton organisation > microfilament network > actin polymerisation > fimbrin actin-crosslinking factor (3); Cytoskeleton organisation > microfilament network > actin polymerisation > villin actin-crosslinking factor (2); Cytoskeleton organisation > microfilament network > actin polymerisation > formin actin filament elongation factor activities (10); Cytoskeleton organisation > microfilament network > actin polymerisation > actin capping protein heterodimer (2); Cytoskeleton organisation > microfilament network > actin polymerisation > actin-depolymerizing factor (ADF) (5)

Cytoskeleton organisation > microfilament network > actin polymerisation > Arp2/3 actin polymerization initiation complex (7):
Spipo15G0011200 Spipo1G0017400 Spipo1G0105700 Spipo4G0036300 Spipo4G0051300 Spipo8G0046800 Spipo9G0059400

Cytoskeleton organisation > microfilament network > actin polymerisation > SCAR/WAVE ARP2/3-activating complex (8):
- Spipo11G0059700
- Spipo14G0019900
- Spipo19G0008800
- Spipo23G0043600
- Spipo26G0026000
- Spipo5G0065900
- Spipo8G0019700
- Spipo8G0050000

Cytoskeleton organisation > microfilament network > actin polymerisation > profilin actin nucleation protein (2):
- Spipo14G0015600
- Spipo8G0039800

Cytoskeleton organisation > microfilament network > actin polymerisation > fimbrin actin-crosslinking factor (3):
Spipo5G0017500, Spipo4G0045100, Spipo12G0029800

Cytoskeleton organisation > microfilament network > actin polymerisation > villin actin-crosslinking factor (2):
- Spipo12G0057500
- Spipo22G0001100

Cytoskeleton organisation > microfilament network > actin polymerisation > formin actin filament elongation factor activities (10):
Spipo0G0146300, Spipo13G0015600, Spipo14G0054800, Spipo16G0010800, Spipo20G0015900, Spipo24G0006200, Spipo2G0091300, Spipo2G0098100, Spipo4G0085400, Spipo5G0011500

Cytoskeleton organisation > microfilament network > actin polymerisation > actin capping protein heterodimer (2):
- Spipo15G0003300
- Spipo3G0036300

Cytoskeleton organisation > microfilament network > actin polymerisation > actin-depolymerizing factor (ADF) (5):
Spipo22G0036300, Spipo5G0036300, Spipo1G0066800, Spipo23G0023400, Spipo16G0053700
